Glyoxylate and dicarboxylate metabolism in unclassified Roseburia (metagenomic species pangenome msp_0885)
Subsystem of Gut microbiome atlas model msp_0885, a genome-scale metabolic model of unclassified Roseburia (metagenomic species pangenome msp_0885). It holds 7 reactions.
The model file names no subsystems; reactions are grouped by the subsystem or pathway that their identifiers have in BiGG, VMH, KEGG or MetaCyc, so a group may be only a fragment of its pathway.

- 4-Hydroxy-2-oxoglutarate → Pyruvate + Glyoxalate in the cytosol. 4-Hydroxy-2-oxoglutarate glyoxylate-lyase (EC 4.1.3.16, 4.1.1.3, 4.1.2.14), no gene assigned.
- NADH + Glyoxalate + H+ → NAD + Glycolate in the cytosol. Glycolate:NAD+ oxidoreductase (EC 1.1.1.26, 1.1.1.29), no gene assigned.
- O2 + Glycolate → H2O2 + Glyoxalate in the cytosol. (S)-2-Hydroxy-acid:oxygen 2-oxidoreductase (EC 1.1.3.15), no gene assigned.
- H2O + 2-Phosphoglycolate → Phosphate + H+ + Glycolate in the cytosol. 2-Phosphoglycolate phosphohydrolase (EC 3.1.3.18), no gene assigned.
- NAD + 1,2-Ethanediol ⇌ NADH + H+ + Glycolaldehyde in the cytosol. Glycol:NAD+ oxidoreductase (EC 1.1.1.77), no gene assigned.
- H2O + NAD + Glycolaldehyde → NADH + 2 H+ + Glycolate in the cytosol. glycolaldehyde:NAD+ oxidoreductase (EC 1.2.1.21), no gene assigned.
- 2-Oxoglutarate + L-Glutamine + 2 H+ + 2 Reducedferredoxin → 2 L-Glutamate + 2 Oxidizedferredoxin in the cytosol. L-Glutamate:ferredoxin oxidoreductase (transaminating) (EC 1.4.7.1), no gene assigned.